Transition from vegetative to reproductive shoot apical meristem

Organism: Zea mays ver5
Source: Plant Reactome R-ZMY-8934257; GO: inflorescence development (GO:0010229)

Inferred computationally, by protein orthology, from the curated rice pathway; names of forms and residue numbers follow that pathway's proteins.

Part of: Inflorescence development

Steps (the source gives no order; links and order are inferred where one step's product is used by another):

Reaction 1: Phosphorylation of FD1
Inputs: FD1:CIPK3
Outputs: Phosphorylated FD1:CIPK3
Compartment: nucleoplasm
Enzyme or catalyst: Zm00001eb331220, protein serine/threonine kinase activity (EC 2.7.11.-)
Where:
  FD1:CIPK3 = complex of Zm00001eb331220, Zm00001eb331880
  Phosphorylated FD1:CIPK3 = complex of Zm00001eb331220, phospho-Zm00001eb331880
  phospho-Zm00001eb331880: with phosphorylated residue
Leads to: step 2

Reaction 2: Release of phosphorylated FD1
Inputs: Phosphorylated FD1:CIPK3
Outputs: phospho-Zm00001eb331880
Compartment: nucleoplasm
Leads to: step 5, step 6

Reaction 3: Translocation of Hd3a:14-3-3 tetramer
Inputs: Hd3a:GF14C heterotetramer [cytosol]
Outputs: Hd3a:14-3-3 tetramer [nucleoplasm]
Where:
  Hd3a:GF14C heterotetramer = complex of 2 Homologues of GF14C, 2 Zm00001eb271180
  Homologues of GF14C = any of Zm00001eb179490, Zm00001eb041780
  Hd3a:14-3-3 tetramer = complex of 2 Zm00001eb271180, 2 Homologues of GF14C
Leads to: step 5, step 6

Reaction 4: Translocation of RFT1:14-3-3 tetramer
Inputs: Hd3a:GF14C heterotetramer [cytosol]
Outputs: Hd3a:14-3-3 tetramer [nucleoplasm]
Leads to: step 5, step 6

Reaction 5: Formation of FAC (Hd3a:14-3-3:FD1)
Inputs: 2 phospho-Zm00001eb331880 + Hd3a:14-3-3 tetramer
Outputs: FAC (Hd3a:14-3-3:FD1)
Compartment: nucleoplasm
Where:
  FAC (Hd3a:14-3-3:FD1) = complex of 2 phospho-Zm00001eb331880, Hd3a:14-3-3 tetramer
Leads to: step 7

Reaction 6: Formation of FAC (RFT1:14-3-3:FD1)
Inputs: Hd3a:14-3-3 tetramer + 2 phospho-Zm00001eb331880
Outputs: FAC (Hd3a:14-3-3:FD1)
Compartment: nucleoplasm
Leads to: step 7

Reaction 7: Expression of MADS15
Outputs: Zm00001eb298680
Compartment: nucleoplasm
Activators (+): FAC (Hd3a:14-3-3:FD1)

Reaction 8: Expression of MADS14
Outputs: Homologues of MADS14
Compartment: nucleoplasm
Where:
  Homologues of MADS14 = any of Zm00001eb214750, Zm00001eb057540

Members (8): Zm00001eb041780, Zm00001eb057540, Zm00001eb179490, Zm00001eb214750, Zm00001eb271180, Zm00001eb298680, Zm00001eb331220, Zm00001eb331880